EMBL GEMs Microbulbifer thermotolerans DAU221: Fatty acid activation
Organism: Microbulbifer thermotolerans DAU221
4 reactions and 3 genes.
The model file names no subsystems; reactions are grouped by the subsystem or pathway that their identifiers have in BiGG, VMH, KEGG or MetaCyc, so a group may be only a fragment of its pathway.

reaction | equation | compartment | EC | gene rule | PMID
Fatty acid  CoA ligase  hexadecanoate | ATP + Coenzyme A + Hexadecanoate (n-C16:0) -> AMP + Palmitoyl-CoA (n-C16:0CoA) + Diphosphate | cytosol | 6.2.1.3 | A3224_RS01515 or A3224_RS01590 or A3224_RS04930 | -
Fatty acid  CoA ligase  hexadecenoate | ATP + Coenzyme A + Hexadecenoate (n-C16:1) -> AMP + Hexadecenoyl-CoA (n-C16:1CoA) + Diphosphate | cytosol | - | A3224_RS01590 or A3224_RS04930 | -
Fatty acid  CoA ligase  octadecenoate | ATP + Coenzyme A + Octadecenoate (n-C18:1) -> AMP + Octadecenoyl-CoA (n-C18:1CoA) + Diphosphate | cytosol | - | A3224_RS01590 or A3224_RS04930 | -
Fatty-acid--CoA ligase (octanoate) | ATP + Coenzyme A + Octanoate (n-C8:0) -> AMP + Octanoyl-CoA (n-C8:0CoA) + Diphosphate | cytosol | 6.2.1.3 | A3224_RS01515 | -

Genes: A3224_RS01515, A3224_RS01590, A3224_RS04930